Pathway: Pinene, camphor and geraniol degradation - Paenibacillus thiaminolyticus
KEGG pathway pthi00907
Organism: Paenibacillus thiaminolyticus (Prokaryotes > Bacteria > Bacilli > Paenibacillus)
Genes are placed on KEGG's reference pathway by orthology. The organism may not use every step.
Only part of this genome's gene assignments is listed here.
Class: Metabolism > Metabolism of terpenoids and polyketides

Reactions:
3-Hydroxy-3-(4-methylpent-3-en-1-yl)glutaryl-CoA => 7-Methyl-3-oxo-6-octenoyl-CoA. 3-Hydroxy-3-(4-methylpent-3-en-1-yl)glutaryl-CoA <=> 7-Methyl-3-oxo-6-octenoyl-CoA + Acetate (R08090, EC 4.1.3.4). Catalysed by hydroxymethylglutaryl-CoA lyase: NDS46_14905.
7-Methyl-3-oxo-6-octenoyl-CoA => 5-Methylhex-4-enoyl-CoA. 7-Methyl-3-oxo-6-octenoyl-CoA + CoA <=> 5-Methylhex-4-enoyl-CoA + Acetyl-CoA (R08091, EC 2.3.1.16). Catalysed by acetyl-CoA acyltransferase: NDS46_05130.
(2E)-5-Methylhexa-2,4-dienoyl-CoA => 3-Hydroxy-5-methylhex-4-enoyl-CoA. (2E)-5-Methylhexa-2,4-dienoyl-CoA + H2O <=> 3-Hydroxy-5-methylhex-4-enoyl-CoA (R08093, EC 4.2.1.17). Catalysed by enoyl-CoA hydratase: NDS46_05035.
5-Methyl-3-oxo-4-hexenoyl-CoA => 3-Methylcrotonyl-CoA. 5-Methyl-3-oxo-4-hexenoyl-CoA + CoA <=> 3-Methylcrotonyl-CoA + Acetyl-CoA (R08095, EC 2.3.1.16). Catalysed by acetyl-CoA acyltransferase: NDS46_05130.
cis-2-Methyl-5-isopropylhexa-2,5-dienoyl-CoA => 3-Hydroxy-2,6-dimethyl-5-methylene-heptanoyl-CoA. cis-2-Methyl-5-isopropylhexa-2,5-dienoyl-CoA + H2O <=> 3-Hydroxy-2,6-dimethyl-5-methylene-heptanoyl-CoA (R06411, EC 4.2.1.17). Catalysed by enoyl-CoA hydratase: NDS46_05035.
trans-2-Methyl-5-isopropylhexa-2,5-dienoyl-CoA => 3-Hydroxy-2,6-dimethyl-5-methylene-heptanoyl-CoA. trans-2-Methyl-5-isopropylhexa-2,5-dienoyl-CoA + H2O <=> 3-Hydroxy-2,6-dimethyl-5-methylene-heptanoyl-CoA (R06412, EC 4.2.1.17). Catalysed by enoyl-CoA hydratase: NDS46_05035.
